Methylglyoxal Metabolism in Nocardia paucivorans NBRC 100373
Subsystem of EMBL GEMs Nocardia paucivorans NBRC 100373, a genome-scale metabolic model of Nocardia paucivorans NBRC 100373. It holds 4 reactions and 8 genes.
The model file names no subsystems; reactions are grouped by the subsystem or pathway that their identifiers have in BiGG, VMH, KEGG or MetaCyc, so a group may be only a fragment of its pathway.

- Dihydroxyacetone phosphate → Methylglyoxal + Phosphate in the cytosol. Methylglyoxal synthase (EC 4.2.3.3), encoded by WP_083874162.1 (can also be spontaneous).
- H+ + Methylglyoxal + NADPH → Acetol + NADP+ in the cytosol. Aldose reductase (methylglyoxal) (EC 1.1.1.-), encoded by WP_040788540.1 or WP_040789565.1 or WP_040789684.1 or WP_040792719.1.
- Reduced glutathione + Methylglyoxal → (R)-S-Lactoylglutathione in the cytosol. Lactoylglutathione lyase (EC 4.4.1.5), encoded by WP_040790858.1 or WP_040793755.1.
- H2O + (R)-S-Lactoylglutathione → Reduced glutathione + H+ + D-Lactate in the cytosol. Hydroxyacylglutathione hydrolase (EC 3.1.2.6), encoded by WP_040790044.1.